AGORA2 Marvinbryantia foexigens I 52 DSM 14469: genome-scale metabolic model of Marvinbryantia foexigens I 52 DSM 14469 (version 2.01)
AGORA2 reconstructs the metabolism of human-associated microbes: drafts from KBase/ModelSEED refined with the DEMETER pipeline (Heinken et al. 2023, PMID 36658342).

The model has 1891 reactions, 1634 metabolites and 867 genes. Metabolites by compartment: cytoplasm 1174, extracellular 460.
Reactions are grouped by the subsystem they have in other AGORA2 strains.

Subsystems (reactions, genes):
- Exchange/demand reaction: 469, 115
- Transport, extracellular: 446, 141
- Drug metabolism: 172, 5
- Glycerophospholipid metabolism: 126, 16
- Fatty acid synthesis: 89, 10
- Nucleotide interconversion: 45, 36
- Glycolysis/gluconeogenesis: 32, 36
- Vitamin B12 metabolism: 32, 29
- Cell wall biosynthesis: 27, 25
- Starch and sucrose metabolism: 24, 29
- Folate metabolism: 22, 20
- Pyrimidine synthesis: 22, 21
- Peptide metabolism: 18, 3
- Pentose phosphate pathway: 18, 20
- Pyruvate metabolism: 17, 21
- Valine, leucine, and isoleucine metabolism: 16, 16
- Pentose and glucuronate interconversions: 16, 20
- Plant polysaccharide degradation: 15, 13
- Methionine and cysteine metabolism: 14, 22
- Glycine, serine, alanine, and threonine metabolism: 14, 15
- Aminosugar metabolism: 13, 19
- Terpenoid backbone biosynthesis: 13, 10
- Arginine and proline metabolism: 12, 15
- NAD metabolism: 12, 11
- Histidine metabolism: 12, 10
- Lysine metabolism: 11, 13
- Purine synthesis: 11, 11
- Phenylalanine metabolism: 11, 11
- Fructose and mannose metabolism: 10, 16
- CoA synthesis: 9, 6
- Thiamine metabolism: 9, 11
- Alanine and aspartate metabolism: 9, 11
- Tryptophan metabolism: 9, 12
- Purine catabolism: 8, 6
- Pyrimidine catabolism: 8, 9
- Urea cycle: 6, 6
- Glutamate metabolism: 6, 11
- Wood-Ljungdahl Pathway: 6, 0
- Transport: 6, 3
- Vitamin B6 metabolism: 5, 4
- Heme synthesis: 5, 5
- Galactose metabolism: 5, 19
- Reactions with no subsystem: 5, 1
- Bile acid metabolism: 4, 1
- Unassigned: 4, 5
- Nucleotide salvage pathway: 3, 2
- Cholesterol metabolism: 3, 2
- Vitamin B2 metabolism: 3, 4
- Lipopolysaccharide biosynthesis: 3, 3
- Glyoxylate and dicarboxylate metabolism: 3, 5
- Citric acid cycle: 3, 5
- Tyrosine metabolism: 3, 4
- Beta-alanine metabolism: 2, 1
- Fatty acid oxidation: 2, 2
- Respiration: 2, 19
- Biotin metabolism: 2, 3
- Nucleotide sugar metabolism: 2, 3
- tRNA Charging: 2, 2
- Propanoate metabolism: 2, 2
- Aminobenzoate degradation: 1, 1
- Glutathione metabolism: 1, 3
- Butanoate metabolism: 1, 1
- Benzoate degradation: 1, 6
- Methane metabolism: 1, 3
- Heparan sulfate degradation: 1, 12
- Tetrahydrobiopterin metabolism: 1, 1
- Miscellaneous: 1, 1
- Squalene and cholesterol synthesis: 1, 1
- Nitrogen metabolism: 1, 1
- Oxidative phosphorylation: 1, 1
- ROS detoxification: 1, 2
- Sulfur metabolism: 1, 2

Biomass reaction biomass524: 0.020024 acyl carrier protein + 0.016391 Peptidoglycan polymer (n subunits) + 0.31096 L-alanine + 0.020024 S-Adenosyl-L-methionine + 0.22477 L-arginine + 0.17239 L-asparagine + 0.17239 L-aspartate + 40.0531 ATP + 0.020024 calcium(2+) + 0.020024 Chloride + 0.020024 Coenzyme A + 0.020024 Co2+ + 0.040362 CTP + 0.020024 Cu2+ + 0.066193 L-cysteine + 0.0098522 dATP + 0.0098522 dCTP + 0.0098522 dGTP + DNA replication + 0.0098522 dTTP + 0.020024 Flavin adenine dinucleotide oxidized + 0.020024 Fe2+ + 0.020024 Fe3+ + 0.30335 L-glutamine + 0.30335 L-glutamate + 0.47573 Glycine + 0.065512 GTP + 35.2379 Water + 0.095242 L-histidine + 0.3143 L-isoleucine + 0.020024 potassium + 0.40383 L-leucine + 0.37621 L-lysine + 0.13191 L-methionine + 0.020024 magnesium + 0.020024 Mn2+ + 0.020024 Nicotinamide adenine dinucleotide + 0.020024 Nicotinamide adenine dinucleotide phosphate + 0.20477 L-phenylalanine + 0.18715 L-proline + Protein biosynthesis + 0.020024 Pyridoxal 5-phosphate + 0.020024 Riboflavin + RNA transcription + 0.25191 L-serine + 0.020024 sulfate + 0.016391 minor teichoic acid (acetylgalactosamine glucose phosphate, n=30) + 0.21715 L-threonine + 0.063336 L-tryptophan + 0.12905 L-tyrosine + 0.016391 Undecaprenyl diphosphate + 0.001806 UDP-D-glucuronate + 0.043607 UTP + 0.35763 L-valine + 0.020024 Zinc => 0.016391 Peptidoglycan polymer (n-1 subunits) + 40 ADP + 0.020024 apoprotein + Produced biomass + 40 proton + 39.98 hydrogenphosphate + 0.16341 Diphosphate